D-erythroascorbate biosynthesis in Smittium simulii

Class: Cofactor biosynthesis. Proteins placed by automatic annotation (unreviewed entries).

Sub-pathway: dehydro-D-arabinono-1,4-lactone from D-arabinose
Step 2 of 2: D-arabinono-1,4-lactone oxidase (EC 1.1.3.37). Genes: BB561_000058 (A0A2T9Z0N2)
  D-arabinono-1,4-lactone + O2 = dehydro-D-arabinono-1,4-lactone + H2O2 + H(+) [RHEA:23756]
